A KEGG organism pathway
Organism: Acinetobacter oleivorans (Prokaryotes > Bacteria > other Gammaproteobacteria > Acinetobacter)
Derived from the reference map by orthology, which does not show that the pathway is active here.

Reaction sequence 1:
1. Acetyl-CoA + Oxaloacetate <=> Citrate. Citrate + CoA <=> Acetyl-CoA + H2O + Oxaloacetate (R00351, EC 2.3.3.1). Catalysed by citrate synthase: AOLE_03680.
2. Citrate <=> cis-Aconitate. Citrate <=> cis-Aconitate + H2O (R01325, EC 4.2.1.3). Catalysed by aconitate hydratase: AOLE_16670; aconitate hydratase 2 / 2-methylisocitrate dehydratase: AOLE_06510.
3. cis-Aconitate <=> Isocitrate. Isocitrate <=> cis-Aconitate + H2O (R01900, EC 4.2.1.3). Catalysed by aconitate hydratase: AOLE_16670; aconitate hydratase 2 / 2-methylisocitrate dehydratase: AOLE_06510.
4. Isocitrate => Glyoxylate. Isocitrate <=> Succinate + Glyoxylate (R00479, EC 4.1.3.1). Catalysed by isocitrate/methylisocitrate lyase: AOLE_14300.
5. Acetyl-CoA + Glyoxylate <=> (S)-Malate. (S)-Malate + CoA <=> Acetyl-CoA + H2O + Glyoxylate (R00472, EC 2.3.3.9). Catalysed by malate synthase: AOLE_10740.
6. (S)-Malate <=> Oxaloacetate. (S)-Malate + NAD+ <=> Oxaloacetate + NADH + H+ (R00342, EC 1.1.1.37). Catalysed by malate dehydrogenase: AOLE_02365.

Further reactions:
* Acetyl-CoA => Acetoacetyl-CoA. 2 Acetyl-CoA <=> CoA + Acetoacetyl-CoA (R00238, EC 2.3.1.9). Catalysed by acetyl-CoA C-acetyltransferase: AOLE_02965, AOLE_03005, AOLE_06915, AOLE_10115.
* Propanoyl-CoA => (S)-Methylmalonyl-CoA. ATP + Propanoyl-CoA + HCO3- <=> ADP + Orthophosphate + (S)-Methylmalonyl-CoA (R01859, EC 6.4.1.3). Catalysed by acetyl-CoA/propionyl-CoA/long-chain acyl-CoA carboxylase, biotin carboxylase, biotin carboxyl carrier protein: AOLE_12485.
* 2-Phosphoglycolate => Glycolate. 2-Phosphoglycolate + H2O <=> Glycolate + Orthophosphate (R01334, EC 3.1.3.18). Catalysed by phosphoglycolate phosphatase: AOLE_00385, AOLE_15555, AOLE_17420, AOLE_18045.
* Hydrogen peroxide => Oxygen. 2 Hydrogen peroxide <=> Oxygen + 2 H2O (R00009, EC 1.11.1.6). Catalysed by catalase: AOLE_11770, AOLE_12755.
* Glycine => L-Serine. 5,10-Methylenetetrahydrofolate + Glycine + H2O <=> Tetrahydrofolate + L-Serine (R00945, EC 2.1.2.1). Catalysed by glycine hydroxymethyltransferase: glyA (AOLE_05490).
* Hydroxypyruvate => D-Glycerate. D-Glycerate + NAD+ <=> Hydroxypyruvate + NADH + H+ (R01388, EC 1.1.1.81). Catalysed by glyoxylate/hydroxypyruvate/2-ketogluconate reductase: AOLE_05810.
* Hydroxypyruvate => D-Glycerate. D-Glycerate + NADP+ <=> Hydroxypyruvate + NADPH + H+ (R01392, EC 1.1.1.79, 1.1.1.81). Catalysed by glyoxylate/hydroxypyruvate/2-ketogluconate reductase: AOLE_05810.
* Glycine => Ammonia. Glycine + Tetrahydrofolate + NAD+ <=> 5,10-Methylenetetrahydrofolate + Ammonia + CO2 + NADH + H+ (R01221, EC 1.4.1.27). Catalysed by dihydrolipoyl dehydrogenase: AOLE_03725, AOLE_02565, AOLE_10245; glycine cleavage system H protein: AOLE_10985.
* Glycolate <=> Glyoxylate. Glycolate + NADP+ <=> Glyoxylate + NADPH + H+ (R00465, EC 1.1.1.79). Catalysed by glyoxylate/hydroxypyruvate/2-ketogluconate reductase: AOLE_05810.
* L-Glutamate => L-Glutamine. ATP + L-Glutamate + Ammonia <=> ADP + Orthophosphate + L-Glutamine (R00253, EC 6.3.1.2). Catalysed by glutamine synthetase: AOLE_05275.
* Hydroxypyruvate <=> 2-Hydroxy-3-oxopropanoate (R01394, EC 5.3.1.22). Catalysed by hydroxypyruvate isomerase: AOLE_16600.
* D-Glycerate <=> 2-Hydroxy-3-oxopropanoate. D-Glycerate + NAD+ <=> 2-Hydroxy-3-oxopropanoate + NADH + H+ (R01745, EC 1.1.1.60). Catalysed by 2-hydroxy-3-oxopropionate reductase: AOLE_09175.
* D-Glycerate <=> 2-Hydroxy-3-oxopropanoate. D-Glycerate + NADP+ <=> 2-Hydroxy-3-oxopropanoate + NADPH + H+ (R01747, EC 1.1.1.60). Catalysed by 2-hydroxy-3-oxopropionate reductase: AOLE_09175.
* D-Glycerate => 2-Phospho-D-glycerate. D-Glycerate + ATP <=> 2-Phospho-D-glycerate + ADP (R08572, EC 2.7.1.165). Catalysed by glycerate 2-kinase: AOLE_04090.
* Acetate => Acetyl-CoA. ATP + Acetate + CoA <=> AMP + Diphosphate + Acetyl-CoA (R00235, EC 6.2.1.1). Catalysed by acetyl-CoA synthetase: AOLE_00840, AOLE_18810.
* (R,R)-Tartaric acid <=> Oxaloacetate. (R,R)-Tartaric acid <=> Oxaloacetate + H2O (R00339, EC 4.2.1.32). Catalysed by L(+)-tartrate dehydratase alpha subunit: AOLE_13655; L(+)-tartrate dehydratase beta subunit: AOLE_13660.
* 4-Hydroxy-2-oxoglutarate <=> Pyruvate + Glyoxylate (R00470, EC 4.1.3.42). Catalysed by 2-dehydro-3-deoxyphosphogluconate aldolase / (4S)-4-hydroxy-2-oxoglutarate aldolase: AOLE_16990.
* N-Formylderivatives => Formate. 10-Formyltetrahydrofolate + H2O <=> Formate + Tetrahydrofolate (R00944, EC 3.5.1.10). Catalysed by formyltetrahydrofolate deformylase: AOLE_17170.
* N-Formylderivatives => Formate. L-Formylkynurenine + H2O <=> Formate + L-Kynurenine (R01959, EC 3.5.1.9). Catalysed by arylformamidase: AOLE_08010.
* meso-Tartaric acid <=> 2-Hydroxy-3-oxosuccinate. meso-Tartaric acid + NAD+ <=> 2-Hydroxy-3-oxosuccinate + NADH + H+ (R02545, EC 1.1.1.93). Catalysed by tartrate dehydrogenase/decarboxylase / D-malate dehydrogenase: AOLE_15445.
* (R,R)-Tartaric acid <=> 2-Hydroxy-3-oxosuccinate. (R,R)-Tartaric acid + NAD+ <=> 2-Hydroxy-3-oxosuccinate + NADH + H+ (R06180, EC 1.1.1.93). Catalysed by tartrate dehydrogenase/decarboxylase / D-malate dehydrogenase: AOLE_15445.

The pathway described above: Glyoxylate and dicarboxylate metabolism - Acinetobacter oleivorans
KEGG pathway acd00630
Class: Metabolism > Carbohydrate metabolism

Modules complete in this genome:
* Glyoxylate cycle (M00012)
